UMP biosynthesis via salvage pathway in Botrimarina colliarenosi

Class: Pyrimidine metabolism. Proteins placed by automatic annotation (unreviewed entries).

Sub-pathway: UMP from uracil
Step 1 of 1: uracil phosphoribosyltransferase (EC 2.4.2.9). Genes: upp (Pla108_39710, A0A5C6A2F6)
  UMP + diphosphate = 5-phospho-alpha-D-ribose 1-diphosphate + uracil [RHEA:13017]
